Organism: Anthoceros agrestis
Source: MapMan bin assignment (PLAZA 5.0)

Genes assigned to this bin (1):
- AagrBONN_evm.TU.Sc2ySwM_228.802

MapMan bin: Protein translocation > peroxisome > importomer translocation system > receptor export system > Pex1-Pex6 subcomplex > component Pex1
Identifier: 23.4.1.5.1.1
Parent bin: Protein translocation > peroxisome > importomer translocation system > receptor export system > Pex1-Pex6 subcomplex
